A KEGG organism pathway
Organism: Proteiniphilum saccharofermentans (Prokaryotes > Bacteria > Bacteroidota > Proteiniphilum)
Projected from a reference pathway through KEGG orthologs, so not all of it need apply to this organism.

[Reaction sequence 1 (genes listed for only part of it)]
(1) D-Galactose <=> alpha-D-Galactose (R10619, EC 5.1.3.3). Catalysed by aldose 1-epimerase: PSM36_1161, GALM (PSM36_1658).
(2) alpha-D-Galactose => alpha-D-Galactose 1-phosphate. ATP + alpha-D-Galactose <=> ADP + alpha-D-Galactose 1-phosphate (R01092, EC 2.7.1.6). Catalysed by galactokinase: galK (PSM36_1660).
(3) alpha-D-Galactose 1-phosphate + UDP-glucose <=> UDP-alpha-D-galactose + D-Glucose 1-phosphate. Reaction R00955. No gene is listed for this step.
(4) UDP-alpha-D-galactose <=> UDP-glucose. UDP-glucose <=> UDP-alpha-D-galactose (R00291, EC 5.1.3.2). Catalysed by UDP-glucose 4-epimerase: galE (PSM36_2052).

[Further reactions]
* D-Tagatose 6-phosphate <=> D-Tagatose 1,6-bisphosphate. D-Tagatose 6-phosphate + ATP <=> D-Tagatose 1,6-bisphosphate + ADP (R03236, EC 2.7.1.11). Catalysed by 6-phosphofructokinase 1: pfkA3 (PSM36_2139); ATP-dependent phosphofructokinase / diphosphate-dependent phosphofructokinase: pfkA1 (PSM36_0256).
* D-Tagatose 1,6-bisphosphate <=> Glycerone phosphate + D-Glyceraldehyde 3-phosphate (R01069, EC 4.1.2.40). Catalysed by tagatose 1,6-diphosphate aldolase GatY/KbaY: PSM36_3055; D-tagatose-1,6-bisphosphate aldolase subunit GatZ/KbaZ: PSM36_3057.
* D-Tagatose 6-phosphate <=> D-Tagatose 1,6-bisphosphate. CTP + D-Tagatose 6-phosphate <=> CDP + D-Tagatose 1,6-bisphosphate (R03237, EC 2.7.1.11). Catalysed by 6-phosphofructokinase 1: pfkA3.
* D-Tagatose 6-phosphate <=> D-Tagatose 1,6-bisphosphate. UTP + D-Tagatose 6-phosphate <=> UDP + D-Tagatose 1,6-bisphosphate (R03238, EC 2.7.1.11). Catalysed by 6-phosphofructokinase 1: pfkA3.
* D-Tagatose 6-phosphate <=> D-Tagatose 1,6-bisphosphate. ITP + D-Tagatose 6-phosphate <=> IDP + D-Tagatose 1,6-bisphosphate (R03239, EC 2.7.1.11). Catalysed by 6-phosphofructokinase 1: pfkA3.
* D-Galactose <=> D-Tagatose (R13545, EC 5.3.1.4). Catalysed by L-arabinose isomerase: araA (PSM36_0899).
* Lactose => alpha-D-Glucose + D-Galactose. Lactose + H2O <=> alpha-D-Glucose + D-Galactose (R01678, EC 3.2.1.23). Catalysed by beta-galactosidase: PSM36_0046, PSM36_0175, PSM36_0936, PSM36_0949, PSM36_1195, PSM36_2600, PSM36_2678, PSM36_2683, PSM36_3107, PSM36_3309.
* alpha-D-Glucose <=> alpha-D-Glucose 6-phosphate. ATP + alpha-D-Glucose <=> ADP + alpha-D-Glucose 6-phosphate (R01786, EC 2.7.1.2). Catalysed by glucokinase: PSM36_1043, PSM36_1295, PSM36_2015, PSM36_3467.
* Galactan => D-Galactose. Galactan + H2O <=> D-Galactose + Galactan (R01105, EC 3.2.1.23). Catalysed by beta-galactosidase: PSM36_0046, PSM36_0175, PSM36_0936, PSM36_0949, PSM36_1195, PSM36_2600, PSM36_2678, PSM36_2683, PSM36_3107, PSM36_3309; beta-galactosidase: PSM36_0892, PSM36_2014.
* alpha-D-Galactosyl-(1->3)-1D-myo-inositol <=> D-Galactose + myo-Inositol. alpha-D-Galactosyl-(1->3)-1D-myo-inositol + H2O <=> myo-Inositol + D-Galactose (R01194, EC 3.2.1.22). Catalysed by alpha-galactosidase: PSM36_3059.
* Raffinose => Sucrose. Raffinose + H2O <=> D-Galactose + Sucrose (R01103, EC 3.2.1.22). Catalysed by alpha-galactosidase: PSM36_3059.
* Sucrose => D-Glucose + D-Fructose. Sucrose + H2O <=> D-Fructose + D-Glucose (R00801, EC 3.2.1.26). Catalysed by beta-fructofuranosidase: PSM36_0294.
* Raffinose => Melibiose. Raffinose + H2O <=> Melibiose + D-Fructose (R02410, EC 3.2.1.26). Catalysed by beta-fructofuranosidase: PSM36_0294.
* Melibiose => D-Galactose + D-Glucose. Melibiose + H2O <=> D-Galactose + D-Glucose (R01101, EC 3.2.1.22). Catalysed by alpha-galactosidase: PSM36_3059.
* Stachyose => D-Galactose + Raffinose. Stachyose + H2O <=> Raffinose + D-Galactose (R03634, EC 3.2.1.22). Catalysed by alpha-galactosidase: PSM36_3059.
* Stachyose => D-Gal alpha 1->6D-Gal alpha 1->6D-Glucose. Stachyose + H2O <=> D-Gal alpha 1->6D-Gal alpha 1->6D-Glucose + D-Fructose (R03635, EC 3.2.1.26). Catalysed by beta-fructofuranosidase: PSM36_0294.
* D-Gal alpha 1->6D-Gal alpha 1->6D-Glucose => Melibiose + D-Galactose. D-Gal alpha 1->6D-Gal alpha 1->6D-Glucose + H2O <=> D-Galactose + Melibiose (R05549, EC 3.2.1.22). Catalysed by alpha-galactosidase: PSM36_3059.
* D-Glucose 1-phosphate <=> alpha-D-Glucose 6-phosphate (R00959, EC 5.4.2.2). Catalysed by phosphoglucomutase: PSM36_1535.
* 3-beta-D-Galactosyl-sn-glycerol <=> Glycerol + D-Galactose. 3-beta-D-Galactosyl-sn-glycerol + H2O <=> D-Galactose + Glycerol (R01104, EC 3.2.1.22). Catalysed by alpha-galactosidase: PSM36_3059.
* Epimelibiose <=> D-Mannose + D-Galactose. Epimelibiose + H2O <=> D-Mannose + D-Galactose (R01329, EC 3.2.1.22). Catalysed by alpha-galactosidase: PSM36_3059.
* Melibiitol <=> D-Sorbitol + D-Galactose. Melibiitol + H2O <=> D-Sorbitol + D-Galactose (R02926, EC 3.2.1.22). Catalysed by alpha-galactosidase: PSM36_3059.
* D-Galactosamine 6-phosphate => D-Tagatose 6-phosphate. D-Galactosamine 6-phosphate + H2O <=> D-Tagatose 6-phosphate + Ammonia (R08365, EC 3.5.99.-). Catalysed by D-galactosamine 6-phosphate deaminase/isomerase: PSM36_3058.

Name of this pathway: Galactose metabolism - Proteiniphilum saccharofermentans
KEGG pathway psac00052
Class: Metabolism > Carbohydrate metabolism
